One subsystem of AGORA2 Eggerthella lenta 11C, a genome-scale metabolic model of Eggerthella lenta 11C, version 2.01: 9 reactions and 8 genes.

1. 5-Hydroxy-L-Tryptophan Decarboxy-Lyase, EC 4.1.1.28
   5-hydroxy-L-tryptophan + proton => Carbon dioxide + Serotonin  (cytosol)
   Genes: Eggerthella_lenta_11C.CDS.868_CDS or Eggerthella_lenta_11C.CDS.868
   MetaNetX MNXR95078

2. 5-Hydroxykynurenamine Decarboxy-Lyase, EC 4.1.1.28
   5-hydroxykynurenine + proton => 5-Hydroxykynurenamine + Carbon dioxide  (cytosol)
   Genes: Eggerthella_lenta_11C.CDS.868 or Eggerthella_lenta_11C.CDS.868_CDS
   MetaNetX MNXR279

3. 5-(2-Formylethyl)-4,6-dihydroxypicolinate: NADP+ Oxidoreductase
   5-(beta-Formylethyl)-4,6-dihydroxypicolinate + Water + Nicotinamide adenine dinucleotide phosphate <=> 5-(beta-Carboxyethyl)-4,6-dihydroxypicolinate + 2 proton + Nicotinamide adenine dinucleotide phosphate - reduced  (cytosol)
   Genes: Eggerthella_lenta_11C.CDS.2851 or Eggerthella_lenta_11C.CDS.2851_CDS

4. 5-(2-Formylethyl)-4,6-dihydroxypicolinate: NAD+ Oxidoreductase
   5-(beta-Formylethyl)-4,6-dihydroxypicolinate + Water + Nicotinamide adenine dinucleotide <=> 5-(beta-Carboxyethyl)-4,6-dihydroxypicolinate + 2 proton + Nicotinamide adenine dinucleotide - reduced  (cytosol)
   Genes: Eggerthella_lenta_11C.CDS.2851 or Eggerthella_lenta_11C.CDS.2851_CDS

5. Catalase, EC 1.11.1.6
   2 3-hydroxyanthranilate + 4 O2 => Cinnavalininate + 2 Hydrogen peroxide + 4 proton + 2 superoxide  (cytosol)
   Genes: Eggerthella_lenta_11C.CDS.2881 or Eggerthella_lenta_11C.CDS.2881_CDS
   KEGG R02670

6. tryptophan synthase (indoleglycerol phosphate), EC 4.2.1.20
   C-(3-Indolyl)-glycerol 3-phosphate + L-serine => Glyceraldehyde 3-phosphate + Water + L-tryptophan  (cytosol)
   Genes: Eggerthella_lenta_11C.CDS.1296_CDS or Eggerthella_lenta_11C.CDS.1296
   MetaNetX MNXR7565

7. (1S,2R)-1-C-(indol-3-yl)glycerol 3-phosphate, EC 4.2.1.20
   C-(3-Indolyl)-glycerol 3-phosphate <=> Glyceraldehyde 3-phosphate + Indole  (cytosol)
   Genes: Eggerthella_lenta_11C.CDS.1296_CDS or Eggerthella_lenta_11C.CDS.1296
   MetaNetX MNXR9546

8. tryptophan synthase (indole), EC 4.2.1.122, 4.2.1.20
   Indole + L-serine => Water + L-tryptophan  (cytosol)
   Genes: Eggerthella_lenta_11C.CDS.1296 or Eggerthella_lenta_11C.CDS.1296_CDS

9. L-Tryptophan Decarboxy-Lyase, EC 4.1.1.28
   proton + L-tryptophan => Carbon dioxide + Tryptamine  (cytosol)
   Genes: Eggerthella_lenta_11C.CDS.868_CDS or Eggerthella_lenta_11C.CDS.868
   Rhea 30342; KEGG R00685; MetaNetX MNXR101250

Genes: Eggerthella_lenta_11C.CDS.868_CDS, Eggerthella_lenta_11C.CDS.868, Eggerthella_lenta_11C.CDS.2851, Eggerthella_lenta_11C.CDS.2851_CDS, Eggerthella_lenta_11C.CDS.2881, Eggerthella_lenta_11C.CDS.2881_CDS, Eggerthella_lenta_11C.CDS.1296_CDS, Eggerthella_lenta_11C.CDS.1296

Subsystem: Tryptophan metabolism